MapMan bin: RNA processing > mRNA sequestration
Species: Chara braunii
Database: MapMan bin assignment (PLAZA 5.0)
Identifier: 16.8
Parent bin: RNA processing
Child terms with annotated genes: RNA processing > mRNA sequestration > mRNA endoribonuclease (G3BP) (1); RNA processing > mRNA sequestration > mRNA-binding regulatory factor (TZF) (1); RNA processing > mRNA sequestration > mRNA-binding regulatory factor (UBP1) (1); RNA processing > mRNA sequestration > mRNA-binding regulatory factor (RBP45/47) (2); RNA processing > mRNA sequestration > ribonuclease (TSN) (1)

RNA processing > mRNA sequestration > mRNA endoribonuclease (G3BP) (1):
CBR_g22292

RNA processing > mRNA sequestration > mRNA-binding regulatory factor (TZF) (1):
CBR_g84897

RNA processing > mRNA sequestration > mRNA-binding regulatory factor (UBP1) (1):
CBR_g38772

RNA processing > mRNA sequestration > mRNA-binding regulatory factor (RBP45/47) (2):
CBR_g26019 CBR_g52192

RNA processing > mRNA sequestration > ribonuclease (TSN) (1):
CBR_g45244
